Phenylpropanoid biosynthesis, initial reactions

Organism: Vicia faba var. faba
Source: Plant Reactome R-VFA-1119582; GO: coumarin biosynthetic process (GO:0009805)

Inferred computationally, by protein orthology, from the curated rice pathway; names of forms and residue numbers follow that pathway's proteins.

Part of: Secondary metabolism

Steps in order:

(1) Phenylalanine ammonia-lyase
Equation: L-Phe -> NH3 + trans-cinnamate
Compartment: cytosol
Catalysed by: Homologues of phenylalanine ammonia-lyase (LOC_OS04G43760.1), phenylalanine ammonia-lyase activity (EC 4.3.1.24)
Where:
  L-Phe = L-phenylalanine zwitterion
  trans-cinnamate = trans-cinnamic acid
  Homologues of phenylalanine ammonia-lyase (LOC_OS04G43760.1) = any of Vfaba.Hedin2.R1.5g161640, Vfaba.Hedin2.R1.5g107640, Vfaba.Hedin2.R1.5g161600, Vfaba.Hedin2.R1.5g137760, Vfaba.Hedin2.R1.1g286920, Vfaba.Hedin2.R1.3g048760, Vfaba.Hedin2.R1.5g137800, Vfaba.Hedin2.R1.3g117800, Vfaba.Hedin2.R1.5g137640
Follows, from another pathway: aromatic amino acid transferase (in Phenylalanine biosynthesis I)
Next: step 2

(2) Trans-cinnamate 4-monooxygenase
Equation: trans-cinnamate + O2 + NADPH + H+ -> H2O + NADP+ + 4-coumarate
Compartment: cytosol
Catalysed by: Homologues of cytochrome P450 (LOC_OS05G25640.1), trans-cinnamate 4-monooxygenase activity (EC 1.14.14.91)
Where:
  4-coumarate = trans-4-coumaric acid
  Homologues of cytochrome P450 (LOC_OS05G25640.1) = any of Vfaba.Hedin2.R1.1g232520, Vfaba.Hedin2.R1.1g232600

Genes (11): Vfaba.Hedin2.R1.1g232520, Vfaba.Hedin2.R1.1g232600, Vfaba.Hedin2.R1.1g286920, Vfaba.Hedin2.R1.3g048760, Vfaba.Hedin2.R1.3g117800, Vfaba.Hedin2.R1.5g107640, Vfaba.Hedin2.R1.5g137640, Vfaba.Hedin2.R1.5g137760, Vfaba.Hedin2.R1.5g137800, Vfaba.Hedin2.R1.5g161600, Vfaba.Hedin2.R1.5g161640